Organism: Secale cereale
Source: MapMan bin assignment (PLAZA 5.0)

Genes assigned to this bin (1):
- GWHGASIY006532

MapMan bin: Photosynthesis > photophosphorylation > photosystem II > PS-II complex > component PsbX
Identifier: 1.1.1.2.12
Parent bin: Photosynthesis > photophosphorylation > photosystem II > PS-II complex
